# mTOR signaling pathway - Vulpes vulpes (red fox)
KEGG pathway vvp04150
Organism: Vulpes vulpes (red fox) (Eukaryotes > Animals > Mammals > Carnivora)
Projected from a reference pathway through KEGG orthologs, so not all of it need apply to this organism.
Class: Environmental Information Processing > Signal transduction

The mammalian (mechanistic) target of rapamycin (mTOR) is a highly conserved serine/threonine protein kinase, which exists in two complexes termed mTOR complex 1 (mTORC1) and 2 (mTORC2). mTORC1 contains mTOR, Raptor, PRAS40, Deptor, mLST8, Tel2 and Tti1. mTORC1 is activated by the presence of growth factors, amino acids, energy status, stress and oxygen levels to regulate several biological processes, including lipid metabolism, autophagy, protein synthesis and ribosome biogenesis. On the other hand, mTORC2, which consists of mTOR, mSin1, Rictor, Protor, Deptor, mLST8, Tel2 and Tti1, responds to growth factors and controls cytoskeletal organization, metabolism and survival.

Interactions and regulation (reference wiring, genes placed by orthology)
  Key: -> activation, -| inhibition, => induced expression, =| repressed expression, --- binding, -+- dissociation, ..> indirect effect, -/- lost interaction, ... state change.
  L-Leucine -| SESN2
  SESN2 -| MIOS group (MIOS, SEH1L, WDR24, WDR59, SEC13)
  MIOS group -| DEPDC5/NPRL2/NPRL3
  DEPDC5/NPRL2/NPRL3 -| RRAGB/RRAGA
  RRAGB/RRAGA --- RRAGD/RRAGC
  L-Arginine -| CASTOR1
  CASTOR1 -| MIOS group
  CASTOR1 --- CASTOR2
  SLC7A5 --- SLC3A2
  AMP -> PRKAA2/PRKAA1
  PRKAA2/PRKAA1 -> the complex of TSC1/TSC2 + TBC1D7 (phosphorylation)
  PRKAA2/PRKAA1 -| MTOR (phosphorylation)
  the complex of TSC1/TSC2 + TBC1D7 -| RHEB
  RHEB -> MTOR
  MTOR --- MLST8; TELO2; RPTOR; TTI1
  MTOR -> CLIP1; GRB10; LPIN2/LPIN1/LPIN3; RPS6KB1/RPS6KB2 (phosphorylation)
  MTOR -| ULK1/ULK2; EIF4EBP1 (phosphorylation)
  TELO2 --- TTI1
  EIF4EBP1 -| EIF4E2 group (EIF4E2, EIF4E1B, EIF4E, 112916519 [EIF4E], 112928517 [EIF4E])
  RPS6KB1/RPS6KB2 -> EIF4B; RPS6/112925882 [RP-S6e] (phosphorylation)
  the complex of STK11 + STRADA/STRADB + CAB39/CAB39L -> PRKAA2/PRKAA1 (phosphorylation)
  SLC38A9 -> LAMTOR1 group (LAMTOR1, LAMTOR2, LAMTOR3, LAMTOR4, LAMTOR5)
  LAMTOR1 group -> the complex of RRAGB/RRAGA + RRAGD/RRAGC
  the complex of RRAGB/RRAGA + RRAGD/RRAGC -> MTOR
  ATP6V1A group (ATP6V1A, ATP6V1B2, ATP6V1B1, ATP6V1C1, ATP6V1C2, ATP6V1D, ATP6V1E2, ATP6V1E1, ATP6V1F, ATP6V1G2, ATP6V1G1, ATP6V1G3, ATP6V1H, 112914591 [ATPeV1G]) -> LAMTOR1 group
  FNIP1/FNIP2 --- FLCN
  the complex of FLCN + FNIP1/FNIP2 -> the complex of RRAGB/RRAGA + RRAGD/RRAGC
  SKP2 -| RRAGB/RRAGA (ubiquitination)
  RNF152 -| RRAGB/RRAGA (ubiquitination)
  WNT1 group (WNT1, WNT2B, WNT2, WNT3A, WNT3, WNT4, WNT5A, WNT5B, WNT6, WNT7A, WNT7B, WNT8B, WNT8A, WNT9A, WNT9B, WNT10B, WNT10A, WNT11, WNT16) -> the complex of FZD7 group (FZD7, FZD1, FZD2, FZD3, FZD4, FZD8, FZD5, FZD6, FZD10, FZD9) + LRP6/LRP5
  the complex of FZD7 group + LRP6/LRP5 -> DVL2/DVL1/DVL3
  DVL2/DVL1/DVL3 -| GSK3B
  GSK3B -> the complex of TSC1/TSC2 + TBC1D7 (phosphorylation)
  TNF -> TNFRSF1A
  TNFRSF1A -> IKBKB
  IKBKB -| the complex of TSC1/TSC2 + TBC1D7 (phosphorylation)
  FZD7 group --- LRP6/LRP5
  DDIT4 -> the complex of TSC1/TSC2 + TBC1D7
  DEPTOR -| MTOR
  PTEN -| Phosphatidylinositol-3,4,5-trisphosphate (phosphorylation)
  Phosphatidylinositol-3,4,5-trisphosphate -> PDPK1
  PDPK1 -> AKT3/AKT2/AKT1 (phosphorylation)
  AKT3/AKT2/AKT1 -> CHUK
  AKT3/AKT2/AKT1 -| AKT1S1; the complex of TSC1/TSC2 + TBC1D7 (phosphorylation)
  AKT1S1 -| RPTOR; MTOR
  CHUK -> MTOR (phosphorylation)
  MTOR --- RICTOR
  MTOR -> RHOA; PRKCA/PRKCB/PRKCG; SGK1 (phosphorylation)
  RICTOR --- MAPKAP1; PRR5L/PRR5
  IGF1/INS -> IGF1R/INSR
  IGF1R/INSR -> GRB2; IRS1
  GRB2 -> SOS2/SOS1
  SOS2/SOS1 -> HRAS/KRAS/NRAS
  HRAS/KRAS/NRAS -> BRAF/RAF1
  BRAF/RAF1 -> MAP2K2 (phosphorylation)
  MAP2K2 -> MAPK1/MAPK3 (phosphorylation)
  MAPK1/MAPK3 -> RPS6KA3 group (RPS6KA3, RPS6KA1, RPS6KA2, RPS6KA6) (phosphorylation)
  MAPK1/MAPK3 -| the complex of TSC1/TSC2 + TBC1D7 (phosphorylation)
  RPS6KA3 group -| the complex of TSC1/TSC2 + TBC1D7 (phosphorylation)
  IRS1 -> PIK3CD group (PIK3CD, PIK3CA, PIK3CB, PIK3R2, PIK3R3, PIK3R1) (phosphorylation)
  PIK3CD group -> Phosphatidylinositol-3,4,5-trisphosphate
  PIK3CD group -> MTOR (phosphorylation)
  GRB10 -| IGF1R/INSR
  RPS6KB1/RPS6KB2 -| IRS1 (phosphorylation)

Genes
  WNT2B (112907938): protein Wnt-2b isoform X1 [K00182]
  WNT2 (112929869): protein Wnt-2 [K00182]
  WNT3A (112911970): protein Wnt-3a [K00312]
  WNT3 (112920633): proto-oncogene Wnt-3 [K00312]
  WNT4 (112929848): protein Wnt-4 isoform X1 [K00408]
  WNT5A (112909974): protein Wnt-5a isoform X1 [K00444]
  WNT5B (112917420): protein Wnt-5b [K00444]
  WNT6 (112922542): protein Wnt-6 [K00445]
  WNT7A (112914456): protein Wnt-7a [K00572]
  WNT7B (112935842): protein Wnt-7b isoform X1 [K00572]
  WNT8B (112914893): protein Wnt-8b [K00714]
  WNT8A (112921902): protein Wnt-8a [K00714]
  PIK3CD (112924665): phosphatidylinositol 4,5-bisphosphate 3-kinase catalytic subunit delta isoform [K00922; EC 2.7.1.153]
  PIK3CA (112926217): phosphatidylinositol 4,5-bisphosphate 3-kinase catalytic subunit alpha isoform [K00922; EC 2.7.1.153]
  PIK3CB (112934961): phosphatidylinositol 4,5-bisphosphate 3-kinase catalytic subunit beta isoform [K00922; EC 2.7.1.153]
  WNT9A (112911976): protein Wnt-9a [K01064]
  WNT9B (112920632): protein Wnt-9b [K01064]
  PTEN (112931976): phosphatidylinositol 3,4,5-trisphosphate 3-phosphatase and dual-specificity protein phosphatase PTEN isoform X1 [K01110; EC 3.1.3.16, 3.1.3.48, 3.1.3.67]
  WNT10B (112921097): protein Wnt-10b [K01357]
  WNT10A (112922477): protein Wnt-10a [K01357]
  WNT11 (112928634): protein Wnt-11 [K01384]
  WNT16 (112910612): protein Wnt-16 [K01558]
  ATP6V1H (112929352): V-type proton ATPase subunit H isoform X1 [K02144]
  ATP6V1A (112913438): V-type proton ATPase catalytic subunit A [K02145; EC 7.1.2.2]
  ATP6V1B2 (112925545): V-type proton ATPase subunit B, brain isoform [K02147]
  ATP6V1B1 (112934393): V-type proton ATPase subunit B, kidney isoform [K02147]
  ATP6V1C1 (112916989): V-type proton ATPase subunit C 1 [K02148]
  ATP6V1C2 (112927715): V-type proton ATPase subunit C 2 isoform X1 [K02148]
  ATP6V1D (112927183): V-type proton ATPase subunit D [K02149]
  ATP6V1E2 (112915335): V-type proton ATPase subunit E 2 [K02150]
  ATP6V1E1 (112917436): V-type proton ATPase subunit E 1 [K02150]
  ATP6V1F (112928913): V-type proton ATPase subunit F [K02151]
  ATP6V1G2 (112913590): V-type proton ATPase subunit G 2 [K02152]
  112914591: V-type proton ATPase subunit G 1 [K02152]
  ATP6V1G1 (112922995): V-type proton ATPase subunit G 1 [K02152]
  ATP6V1G3 (112934504): V-type proton ATPase subunit G 3 [K02152]
  FZD2 (112910678): frizzled-2 [K02235]
  FZD3 (112926772): frizzled-3 [K02329]
  DVL2 (112924817): segment polarity protein dishevelled homolog DVL-2 isoform X1 [K02353]
  DVL1 (112926150): segment polarity protein dishevelled homolog DVL-1 isoform X1 [K02353]
  DVL3 (112926256): segment polarity protein dishevelled homolog DVL-3 isoform X1 [K02353]
  FZD4 (112932336): frizzled-4 [K02354]
  FZD8 (112921504): LOW QUALITY PROTEIN: frizzled-8 [K02375]
  FZD5 (112922465): frizzled-5 [K02375]
  FZD6 (112916996): frizzled-6 [K02376]
  FZD7 (112922796): frizzled-7 [K02432]
  FZD1 (112923874): frizzled-1 [K02432]
  PIK3R2 (112913170): phosphatidylinositol 3-kinase regulatory subunit beta [K02649]
  PIK3R3 (112914774): phosphatidylinositol 3-kinase regulatory subunit gamma isoform X1 [K02649]
  PIK3R1 (112935820): phosphatidylinositol 3-kinase regulatory subunit alpha isoform X1 [K02649]
  PRKCA (112920728): protein kinase C alpha type [K02677; EC 2.7.11.13]
  HRAS (112914428): GTPase HRas isoform X1 [K02833]
  FZD10 (112933856): frizzled-10 [K02842]
  FZD9 (112935737): frizzled-9 [K02842]
  RPS6 (112922008): 40S ribosomal protein S6 [K02991]
  112925882: LOW QUALITY PROTEIN: 40S ribosomal protein S6-like [K02991]
  LRP6 (112917281): low-density lipoprotein receptor-related protein 6 [K03068]
  LRP5 (112924019): low-density lipoprotein receptor-related protein 5 [K03068]
  GSK3B (112913469): glycogen synthase kinase-3 beta isoform X1 [K03083; EC 2.7.11.26]
  SOS2 (112921310): son of sevenless homolog 2 [K03099]
  SOS1 (112935267): son of sevenless homolog 1 isoform X1 [K03099]
  TNF (112913803): tumor necrosis factor [K03156]
  TNFRSF1A (112917515): tumor necrosis factor receptor superfamily member 1A [K03158]
  WNT1 (112921098): proto-oncogene Wnt-1 isoform X1 [K03209]
  EIF4B (112921163): translation initiation factor 4B [K03258]
  112916519: eukaryotic translation initiation factor 4E type 2 [K03259]
  EIF4E2 (112925497): eukaryotic translation initiation factor 4E type 2 isoform X1 [K03259]
  EIF4E1B (112927950): eukaryotic translation initiation factor 4E type 1B [K03259]
  112928517: eukaryotic translation initiation factor 4E type 2-like isoform X1 [K03259]
  EIF4E (112932657): eukaryotic translation initiation factor 4E isoform X1 [K03259]
  SKP2 (112933526): S-phase kinase-associated protein 2 [K03875]
  GRB2 (112920790): growth factor receptor-bound protein 2 [K04364]
  BRAF (112907060): serine/threonine-protein kinase B-raf isoform X1 [K04365; EC 2.7.11.1]
  RAF1 (112933694): RAF proto-oncogene serine/threonine-protein kinase isoform X1 [K04366; EC 2.7.11.1]
  MAP2K2 (112935545): dual specificity mitogen-activated protein kinase kinase 2 [K04369; EC 2.7.12.2]
  LAMTOR3 (112932650): ragulator complex protein LAMTOR3 [K04370]
  MAPK1 (112907501): mitogen-activated protein kinase 1 [K04371; EC 2.7.11.24]
  MAPK3 (112929340): mitogen-activated protein kinase 3 [K04371; EC 2.7.11.24]
  RPS6KA3 (112919120): ribosomal protein S6 kinase alpha-3 isoform X1 [K04373; EC 2.7.11.1]
  RPS6KA1 (112931755): ribosomal protein S6 kinase alpha-1 isoform X1 [K04373; EC 2.7.11.1]
  RPS6KA2 (112932959): ribosomal protein S6 kinase alpha-2 [K04373; EC 2.7.11.1]
  RPS6KA6 (112933571): ribosomal protein S6 kinase alpha-6 isoform X1 [K04373; EC 2.7.11.1]
  AKT3 (112923528): RAC-gamma serine/threonine-protein kinase isoform X1 [K04456; EC 2.7.11.1]
  AKT2 (112928376): RAC-beta serine/threonine-protein kinase [K04456; EC 2.7.11.1]
  AKT1 (112930303): RAC-alpha serine/threonine-protein kinase isoform X1 [K04456; EC 2.7.11.1]
  CHUK (112914804): inhibitor of nuclear factor kappa-B kinase subunit alpha isoform X1 [K04467; EC 2.7.11.10]
  RHOA (112911519): transforming protein RhoA [K04513]
  INS (112924140): insulin [K04526]
  INSR (112909702): insulin receptor [K04527; EC 2.7.10.1]
  RPS6KB1 (112917940): ribosomal protein S6 kinase beta-1 isoform X1 [K04688; EC 2.7.11.1]
  RPS6KB2 (112924182): ribosomal protein S6 kinase beta-2 isoform X1 [K04688; EC 2.7.11.1]
  IGF1R (112922150): insulin-like growth factor 1 receptor [K05087; EC 2.7.10.1]
  IGF1 (112930717): insulin-like growth factor I isoform X1 [K05459]
  PDPK1 (112909152): 3-phosphoinositide-dependent protein kinase 1 isoform X1 [K06276; EC 2.7.11.1]
  SLC3A2 (112924348): 4F2 cell-surface antigen heavy chain [K06519]
  PRKAA2 (112926098): 5'-AMP-activated protein kinase catalytic subunit alpha-2 isoform X1 [K07198; EC 2.7.11.31]
  PRKAA1 (112933502): 5'-AMP-activated protein kinase catalytic subunit alpha-1 isoform X1 [K07198; EC 2.7.11.31]
  MTOR (112929738): serine/threonine-protein kinase mTOR [K07203; EC 2.7.11.1]
  RPTOR (112920880): regulatory-associated protein of mTOR isoform X1 [K07204]
  EIF4EBP1 (112916127): eukaryotic translation initiation factor 4E-binding protein 1 [K07205]
  TSC1 (112928006): hamartin isoform X1 [K07206]
  TSC2 (112909041): tuberin isoform X1 [K07207]
  RHEB (112916202): GTP-binding protein Rheb [K07208]
  IKBKB (112916156): inhibitor of nuclear factor kappa-B kinase subunit beta isoform X1 [K07209; EC 2.7.11.10]
  STK11 (112935466): serine/threonine-protein kinase STK11 isoform X1 [K07298; EC 2.7.11.1]
  KRAS (112917213): GTPase KRas isoform X1 [K07827]
  NRAS (112916766): GTPase NRas [K07828]
  MLST8 (112908983): target of rapamycin complex subunit LST8 isoform X1 [K08266]
  RICTOR (112933500): rapamycin-insensitive companion of mTOR [K08267]
  ULK2 (112925011): serine/threonine-protein kinase ULK2 [K08269; EC 2.7.11.1]
  DDIT4 (112924145): DNA-damage-inducible transcript 4 [K08270]
  STRADA (112920703): STE20-related kinase adapter protein alpha [K08271]
  CAB39 (112925516): calcium binding protein 39 [K08272]
  CAB39L (112933947): calcium binding protein 39 [K08272]
  FLCN (112924971): folliculin [K09594]
  CLIP1 (112935232): CAP-Gly domain-containing linker protein 1 isoform X1 [K10421]
  TELO2 (112909072): telomere length regulation protein TEL2 homolog [K11137]
  SGK1 (112919455): serine/threonine-protein kinase Sgk1 isoform X1 [K13302; EC 2.7.11.1]
  SLC7A5 (112924544): solute carrier family 7 (L-type amino acid transporter), member 5 [K13780]
  SEC13 (112933679): protein transport protein SEC13 [K14004]
  SEH1L (112925309): nucleoporin SEH1 [K14299]
  SLC38A9 (112935177): solute carrier family 38 (sodium-coupled neutral amino acid transporter), member 9 [K14995]
  RNF152 (112919303): E3 ubiquitin-protein ligase RNF152 [K15705; EC 2.3.2.27]
  LPIN2 (112925260): phosphatidate phosphatase LPIN2 [K15728; EC 3.1.3.4]
  LPIN1 (112927704): phosphatidate phosphatase LPIN1 isoform X1 [K15728; EC 3.1.3.4]
  LPIN3 (112928122): phosphatidate phosphatase LPIN3 isoform X1 [K15728; EC 3.1.3.4]
  IRS1 (112925532): insulin receptor substrate 1 [K16172]
  AKT1S1 (112931404): proline-rich AKT1 substrate 1 isoform X1 [K16184]
  RRAGB (112911722): Ras-related GTP-binding protein A/B [K16185]
  RRAGA (112922004): Ras-related GTP-binding protein A/B [K16185]
  RRAGD (112908384): Ras-related GTP-binding protein C/D [K16186]
  RRAGC (112914933): Ras-related GTP-binding protein C/D [K16186]
  LAMTOR5 (112918287): ragulator complex protein LAMTOR5 [K16344]
  STRADB (112922870): STE20-related kinase adapter protein beta [K17532]
  PRKCB (112908300): protein kinase C beta type isoform X1 [K19662; EC 2.7.11.13]
  PRKCG (112909321): protein kinase C gamma type isoform X1 [K19663; EC 2.7.11.13]
  GRB10 (112925848): growth factor receptor-bound protein 10 [K20064]
  SESN2 (112931735): sestrin-2 [K20394]
  TBC1D7 (112920540): TBC1 domain family member 7 [K20396]
  LAMTOR1 (112928692): ragulator complex protein LAMTOR1 [K20397]
  LAMTOR2 (112918938): ragulator complex protein LAMTOR2 [K20398]
  LAMTOR4 (112935659): ragulator complex protein LAMTOR4 [K20399]
  FNIP1 (112917095): folliculin-interacting protein 1 [K20400]
  FNIP2 (112926923): folliculin-interacting protein 2 [K20401]
  DEPTOR (112915950): DEP domain-containing mTOR-interacting protein [K20402]
  TTI1 (112928144): TELO2-interacting protein 1 homolog [K20403]
  DEPDC5 (112909816): SEA/GATOR complex protein SEA1/DEPDC5 [K20404]
  NPRL2 (112911033): nitrogen permease regulator 2 [K20405]
  NPRL3 (112909134): nitrogen permease regulator 3 [K20406]
  MIOS (112923922): SEA/GATOR complex protein SEA4/MIOS [K20407]
  WDR24 (112909091): SEA/GATOR complex protein SEA2/WDR24 [K20408]
  WDR59 (112915667): SEA/GATOR complex protein SEA3/WDR59 [K20409]
  MAPKAP1 (112927883): target of rapamycin complex 2 subunit MAPKAP1/AVO1 [K20410]
  PRR5L (112930567): proline-rich protein 5 [K20411]
  PRR5 (112934077): proline-rich protein 5 [K20411]
  ULK1 (112911606): serine/threonine-protein kinase ULK1 [K21357; EC 2.7.11.1]
  CASTOR1 (112909829): cytosolic arginine sensor for mTORC1 subunit 1 [K23080]
  CASTOR2 (112934115): cytosolic arginine sensor for mTORC1 subunit 2 [K23081]
